Mycoplasmopsis caviae G122

Carbohydrate-active enzymes of this genome, by CAZy family (locus or protein name [GenBank protein]).
Taxonomy ID: 55603
Lineage: cellular organisms; Bacteria; Bacillati; Mycoplasmatota; Mycoplasmoidales; Metamycoplasmataceae; Mycoplasmopsis
Glycoside Hydrolases (GH) in 5 proteins; GlycosylTransferases (GT) in 4 proteins; Carbohydrate Esterases (CE) in 1 proteins; Carbohydrate-Binding Modules (CBM) in 2 proteins

GH1 (1): NPA07_01580 [UUD35545.1]
GH13 (2): NPA07_02050 [UUD35632.1]; NPA07_02125 [UUD35647.1]
GH65 (1): NPA07_02045 [UUD35631.1]
GT2 (4): NPA07_04275 [UUD34997.1]; NPA07_04760 [UUD35086.1]; NPA07_02855 [UUD34739.1]; NPA07_04425 [UUD35024.1]
CE9 (1): NPA07_02295 [UUD35681.1]
CBM48+GH13 (1): NPA07_02055 [UUD35633.1]
CBM51 (1): NPA07_05615 (fragment) [UUD35249.1]